Streptomycin biosynthesis - Rhizobium binae
KEGG pathway rbq00521
Organism: Rhizobium binae (Prokaryotes > Bacteria > Alphaproteobacteria > Rhizobium)
Projected from a reference pathway through KEGG orthologs, so not all of it need apply to this organism.
Class: Metabolism > Biosynthesis of other secondary metabolites

dTDP-L-Rha biosynthesis, Glc-1P => dTDP-L-Rha (module M00793, complete in this genome)
1) D-Glucose 1-phosphate => dTDP-glucose. dTTP + D-Glucose 1-phosphate <=> Diphosphate + dTDP-glucose (R02328, EC 2.7.7.24). Catalysed by glucose-1-phosphate thymidylyltransferase: rfbA (J2J99_03990), rfbA (J2J99_07780).
2) dTDP-glucose => dTDP-4-oxo-6-deoxy-D-glucose. dTDP-glucose <=> dTDP-4-oxo-6-deoxy-D-glucose + H2O (R06513, EC 4.2.1.46). Catalysed by dTDP-glucose 4,6-dehydratase: rfbB (J2J99_04000), rfbB (J2J99_07790).
3) dTDP-4-oxo-6-deoxy-D-glucose <=> dTDP-4-dehydro-beta-L-rhamnose (R06514, EC 5.1.3.13). Catalysed by dTDP-4-dehydrorhamnose 3,5-epimerase: rfbC (J2J99_04005), rfbC (J2J99_07795).
4) dTDP-4-dehydro-beta-L-rhamnose => dTDP-L-rhamnose. dTDP-L-rhamnose + NADP+ <=> dTDP-4-dehydro-beta-L-rhamnose + NADPH + H+ (R02777, EC 1.1.1.133). Catalysed by dTDP-4-dehydrorhamnose reductase: rfbD (J2J99_03995), rfbD (J2J99_07785).

Further reactions
- D-Glucose 1-phosphate <=> D-Glucose 6-phosphate (R08639, EC 5.4.2.2). Catalysed by phosphoglucomutase: J2J99_19075.
- 1D-myo-Inositol 3-phosphate => myo-Inositol. 1D-myo-Inositol 3-phosphate + H2O <=> myo-Inositol + Orthophosphate (R01187, EC 3.1.3.25). Catalysed by myo-inositol-1(or 4)-monophosphatase: J2J99_04440, J2J99_18625, J2J99_25395, J2J99_33500, J2J99_33575.
- myo-Inositol => 2,4,6/3,5-Pentahydroxycyclohexanone. myo-Inositol + NAD+ <=> 2,4,6/3,5-Pentahydroxycyclohexanone + NADH + H+ (R01183, EC 1.1.1.18). Catalysed by myo-inositol 2-dehydrogenase / D-chiro-inositol 1-dehydrogenase: iolG (J2J99_16580).
- D-Glucose => D-Glucose 6-phosphate. ATP + D-Glucose <=> ADP + D-Glucose 6-phosphate (R00299, EC 2.7.1.2). Catalysed by glucokinase: J2J99_01075, J2J99_28500.

Modules complete in this genome
- dTDP-L-Rha biosynthesis, Glc-1P => dTDP-L-Rha (M00793)
